L-tryptophan biosynthesis in Enteractinococcus coprophilus

Class: Amino-acid biosynthesis. Proteins placed by automatic annotation (unreviewed entries).

Sub-pathway: L-tryptophan from chorismate
Step 2 of 5: anthranilate phosphoribosyltransferase (EC 2.4.2.18). Genes: trpD (FB556_1364, A0A543AJD5)
  N-(5-phospho-beta-D-ribosyl)anthranilate + diphosphate = 5-phospho-alpha-D-ribose 1-diphosphate + anthranilate [RHEA:11768]
Step 3 of 5: phosphoribosylanthranilate isomerase (EC 5.3.1.24). Genes: trpF (FB556_1276, A0A543AJ63)
  N-(5-phospho-beta-D-ribosyl)anthranilate = 1-(2-carboxyphenylamino)-1-deoxy-D-ribulose 5-phosphate [RHEA:21540]
Step 4 of 5: indole-3-glycerol-phosphate synthase (EC 4.1.1.48). Genes: trpC (FB556_1260, A0A543AJ38)
  1-(2-carboxyphenylamino)-1-deoxy-D-ribulose 5-phosphate + H(+) = (1S,2R)-1-C-(indol-3-yl)glycerol 3-phosphate + CO2 + H2O [RHEA:23476]
Step 5 of 5: tryptophan synthase (EC 4.2.1.20). Genes: trpA (FB556_1262, A0A543AJ35), trpB (FB556_1261, A0A543AJA0)
  (1S,2R)-1-C-(indol-3-yl)glycerol 3-phosphate + L-serine = D-glyceraldehyde 3-phosphate + L-tryptophan + H2O [RHEA:10532]
